Organism: Tarenaya hassleriana
Source: PlantRegMap
Method: promoter motif matches that lie in conserved elements or pass the FunTFBS conservation filter

Targets with a functional binding site (FunTFBS) (6):
LOC104824108, LOC104813202, LOC104822863, LOC104806950, LOC104803490, LOC104814865

Targets with a motif in a conserved element (16):
LOC104811634, LOC104817389, LOC104810944, LOC104820607, LOC104817782, LOC104820892, LOC104819878, LOC104817233, LOC104811796, TRNAV-AAC, LOC104820890, LOC104815621, LOC104819347, LOC104826256, LOC104800165, LOC104816513

Regulon: LOC104823882 targets
Product: myb-related protein 340
